Streptomycin biosynthesis - Isorropodon fossajaponicum endosymbiont
KEGG pathway ifo00521
Organism: Isorropodon fossajaponicum endosymbiont (Prokaryotes > Bacteria > other Gammaproteobacteria > unclassified Gammaproteobacteria)
Genes are placed on KEGG's reference pathway by orthology. The organism may not use every step.
Class: Metabolism > Biosynthesis of other secondary metabolites

Reactions
  D-Glucose 1-phosphate <=> D-Glucose 6-phosphate (R08639, EC 5.4.2.2). Catalysed by phosphomannomutase / phosphoglucomutase: pgm (CVFO_0451).
  1D-myo-Inositol 3-phosphate => myo-Inositol. 1D-myo-Inositol 3-phosphate + H2O <=> myo-Inositol + Orthophosphate (R01187, EC 3.1.3.25). Catalysed by myo-inositol-1(or 4)-monophosphatase: suhB (CVFO_0682).
